# Protein homeostasis > ubiquitin-proteasome system > ubiquitin-fold protein conjugation > Cullin-based ubiquitylation complexes > SKP1-CUL1-FBX (SCF) E3 ubiquitin ligase complexes

Organism: Calamus simplicifolius
Source: MapMan bin assignment (PLAZA 5.0)

Protein homeostasis > ubiquitin-proteasome system > ubiquitin-fold protein conjugation > Cullin-based ubiquitylation complexes > SKP1-CUL1-FBX (SCF) E3 ubiquitin ligase complexes > scaffold component CUL1/CUL2 (7):
CALSI_Maker00017309, CALSI_Maker00042814, CALSI_Maker00017308, CALSI_Maker00021123, CALSI_Maker00027671, CALSI_Maker00017327, CALSI_Maker00038939

Protein homeostasis > ubiquitin-proteasome system > ubiquitin-fold protein conjugation > Cullin-based ubiquitylation complexes > SKP1-CUL1-FBX (SCF) E3 ubiquitin ligase complexes > target protein binding component SKP1/ASK1 (49):
CALSI_Maker00003311, CALSI_Maker00003313, CALSI_Maker00003316, CALSI_Maker00003317, CALSI_Maker00003318, CALSI_Maker00003322, CALSI_Maker00003323, CALSI_Maker00003328, CALSI_Maker00003330, CALSI_Maker00003332, CALSI_Maker00003335, CALSI_Maker00003336, CALSI_Maker00006616, CALSI_Maker00006623, CALSI_Maker00006688, CALSI_Maker00008037, CALSI_Maker00008489, CALSI_Maker00009294, CALSI_Maker00009305, CALSI_Maker00009306, CALSI_Maker00009310, CALSI_Maker00009311, CALSI_Maker00009664, CALSI_Maker00010552, CALSI_Maker00012393,
CALSI_Maker00016832, CALSI_Maker00016838, CALSI_Maker00019853, CALSI_Maker00020481, CALSI_Maker00020482, CALSI_Maker00028862, CALSI_Maker00028869, CALSI_Maker00028873, CALSI_Maker00028878, CALSI_Maker00032660, CALSI_Maker00032666, CALSI_Maker00033434, CALSI_Maker00033529, CALSI_Maker00036163, CALSI_Maker00038554, CALSI_Maker00038583, CALSI_Maker00038586, CALSI_Maker00040733, CALSI_Maker00040743, CALSI_Maker00041013, CALSI_Maker00041017, CALSI_Maker00045325, CALSI_Maker00048150, CALSI_Maker00048162

Protein homeostasis > ubiquitin-proteasome system > ubiquitin-fold protein conjugation > Cullin-based ubiquitylation complexes > SKP1-CUL1-FBX (SCF) E3 ubiquitin ligase complexes > UBQ-E2-recruiting component RBX1 (3):
CALSI_Maker00025951, CALSI_Maker00018490, CALSI_Maker00011663

Protein homeostasis > ubiquitin-proteasome system > ubiquitin-fold protein conjugation > Cullin-based ubiquitylation complexes > SKP1-CUL1-FBX (SCF) E3 ubiquitin ligase complexes > F-BOX substrate adaptor activities (80):
CALSI_Maker00044218, CALSI_Maker00038386, CALSI_Maker00040902, CALSI_Maker00036192, CALSI_Maker00007380, CALSI_Maker00007431, CALSI_Maker00040402, CALSI_Maker00008491, CALSI_Maker00007634, CALSI_Maker00006207, CALSI_Maker00016985, CALSI_Maker00017137, CALSI_Maker00033645, CALSI_Maker00024357, CALSI_Maker00014827, CALSI_Maker00029469, CALSI_Maker00045720, CALSI_Maker00041261, CALSI_Maker00010037, CALSI_Maker00027207, CALSI_Maker00016173, CALSI_Maker00034360, CALSI_Maker00009551, CALSI_Maker00020366, CALSI_Maker00048571,
CALSI_Maker00045144, CALSI_Maker00020780, CALSI_Maker00014503, CALSI_Maker00009447, CALSI_Maker00017231, CALSI_Maker00008621, CALSI_Maker00004966, CALSI_Maker00002453, CALSI_Maker00038129, CALSI_Maker00034850, CALSI_Maker00017228, CALSI_Maker00041374, CALSI_Maker00015473, CALSI_Maker00019465, CALSI_Maker00023686, CALSI_Maker00026721, CALSI_Maker00005048, CALSI_Maker00010146, CALSI_Maker00041820, CALSI_Maker00022443, CALSI_Maker00037678, CALSI_Maker00022032, CALSI_Maker00006543, CALSI_Maker00044058, CALSI_Maker00009559,
CALSI_Maker00038543, CALSI_Maker00037456, CALSI_Maker00006206, CALSI_Maker00027201, CALSI_Maker00019099, CALSI_Maker00017511, CALSI_Maker00050316, CALSI_Maker00010061, CALSI_Maker00036675, CALSI_Maker00000672, CALSI_Maker00035272, CALSI_Maker00021665, CALSI_Maker00023216, CALSI_Maker00031611, CALSI_Maker00011037, CALSI_Maker00028653, CALSI_Maker00028575, CALSI_Maker00039446, CALSI_Maker00024764, CALSI_Maker00042147, CALSI_Maker00025339, CALSI_Maker00009657, CALSI_Maker00000777, CALSI_Maker00049180, CALSI_Maker00002662,
CALSI_Maker00000498, CALSI_Maker00048342, CALSI_Maker00022624, CALSI_Maker00033782, CALSI_Maker00042117

Protein homeostasis > ubiquitin-proteasome system > ubiquitin-fold protein conjugation > Cullin-based ubiquitylation complexes > SKP1-CUL1-FBX (SCF) E3 ubiquitin ligase complexes > adaptor protein exchange factor (CAND1) (3):
CALSI_Maker00043523, CALSI_Maker00044712, CALSI_Maker00044736

Identifier: 19.2.2.8.1
Parent bin: Protein homeostasis > ubiquitin-proteasome system > ubiquitin-fold protein conjugation > Cullin-based ubiquitylation complexes
Child terms with annotated genes: Protein homeostasis > ubiquitin-proteasome system > ubiquitin-fold protein conjugation > Cullin-based ubiquitylation complexes > SKP1-CUL1-FBX (SCF) E3 ubiquitin ligase complexes > scaffold component CUL1/CUL2 (7); Protein homeostasis > ubiquitin-proteasome system > ubiquitin-fold protein conjugation > Cullin-based ubiquitylation complexes > SKP1-CUL1-FBX (SCF) E3 ubiquitin ligase complexes > target protein binding component SKP1/ASK1 (49); Protein homeostasis > ubiquitin-proteasome system > ubiquitin-fold protein conjugation > Cullin-based ubiquitylation complexes > SKP1-CUL1-FBX (SCF) E3 ubiquitin ligase complexes > UBQ-E2-recruiting component RBX1 (3); Protein homeostasis > ubiquitin-proteasome system > ubiquitin-fold protein conjugation > Cullin-based ubiquitylation complexes > SKP1-CUL1-FBX (SCF) E3 ubiquitin ligase complexes > F-BOX substrate adaptor activities (80); Protein homeostasis > ubiquitin-proteasome system > ubiquitin-fold protein conjugation > Cullin-based ubiquitylation complexes > SKP1-CUL1-FBX (SCF) E3 ubiquitin ligase complexes > adaptor protein exchange factor (CAND1) (3)
